MapMan bin: DNA damage response > homologous recombination repair (HR) > DNA resection MRE11-RAD50-NBS1 (MRN) complex > component RAD50
Species: Citrus clementina
Database: MapMan bin assignment (PLAZA 5.0)
Identifier: 14.3.3.2
Parent bin: DNA damage response > homologous recombination repair (HR) > DNA resection MRE11-RAD50-NBS1 (MRN) complex

Genes assigned to this bin (1):
- LOC18033302 (DNA repair protein RAD50)
